Organism: Acer truncatum
Source: MapMan bin assignment (PLAZA 5.0)

Genes assigned to this bin (2):
- Atru.chr12.1285
- Atru.chr12.1292

MapMan bin: External stimuli response > temperature > heat response > cytosolic chaperone (Hsp101)
Identifier: 26.4.2.3
Parent bin: External stimuli response > temperature > heat response
